Glycerophospholipid metabolism - Candidatus Thiodictyon syntrophicum
KEGG pathway tsy00564
Organism: Candidatus Thiodictyon syntrophicum (Prokaryotes > Bacteria > other Gammaproteobacteria > Thiodictyon)
The steps and any description are KEGG's general ones. This genome's genes are matched to them by orthology.
Only part of this genome's gene assignments is listed here.
Class: Metabolism > Lipid metabolism

[Phosphatidylethanolamine (PE) biosynthesis, PA => PS => PE (module M00093, complete in this genome)]
Step 1: Phosphatidate => CDP-diacylglycerol. CTP + Phosphatidate <=> Diphosphate + CDP-diacylglycerol (R01799, EC 2.7.7.41). Catalysed by phosphatidate cytidylyltransferase: THSYN_19960, THSYN_21865.
Step 2: CDP-diacylglycerol => Phosphatidylserine. CDP-diacylglycerol + L-Serine <=> CMP + Phosphatidylserine (R01800, EC 2.7.8.8). Catalysed by CDP-diacylglycerol---serine O-phosphatidyltransferase: THSYN_14045.
Step 3: Phosphatidylserine => Phosphatidylethanolamine. Phosphatidylserine <=> Phosphatidylethanolamine + CO2 (R02055, EC 4.1.1.65). Catalysed by phosphatidylserine decarboxylase: THSYN_17250, THSYN_28215.

[Further reactions]
1,2-Diacyl-sn-glycerol => Phosphatidate. ATP + 1,2-Diacyl-sn-glycerol <=> ADP + Phosphatidate (R02240, EC 2.7.1.107). Catalysed by diacylglycerol kinase (ATP): THSYN_22070.
Diacylglycerylhomoserine => Diacylglyceryl-N,N,N-trimethylhomoserine. Diacylglycerylhomoserine + 3 S-Adenosyl-L-methionine <=> Diacylglyceryl-N,N,N-trimethylhomoserine + 3 S-Adenosyl-L-homocysteine (R09073). Catalysed by S-adenosylmethionine-diacylgycerolhomoserine-N-methlytransferase: THSYN_17520.
Phosphatidylcholine => Choline phosphate + 1,2-Diacyl-sn-glycerol. Phosphatidylcholine + H2O <=> 1,2-Diacyl-sn-glycerol + Choline phosphate (R01312, EC 3.1.4.3). Catalysed by phospholipase C: THSYN_06485.
Phosphatidylcholine => 1-Acyl-sn-glycero-3-phosphocholine. Phosphatidylcholine + H2O <=> 1-Acyl-sn-glycero-3-phosphocholine + Fatty acid (R01315, EC 3.1.1.4). Catalysed by phospholipase A1/A2: THSYN_30630.
Phosphatidylcholine => 2-Acyl-sn-glycero-3-phosphocholine. Phosphatidylcholine + H2O <=> 2-Acyl-sn-glycero-3-phosphocholine + Fatty acid (R01316, EC 3.1.1.32). Catalysed by phospholipase A1/A2: THSYN_30630.
sn-Glycero-3-phosphocholine => sn-Glycerol 3-phosphate + Choline. sn-Glycero-3-phosphocholine + H2O <=> Choline + sn-Glycerol 3-phosphate (R01030, EC 3.1.4.46). Catalysed by glycerophosphoryl diester phosphodiesterase: THSYN_12260, THSYN_32300.
sn-Glycerol 3-phosphate <=> Glycerone phosphate. sn-Glycerol 3-phosphate + NAD+ <=> Glycerone phosphate + NADH + H+ (R00842, EC 1.1.1.94). Catalysed by glycerol-3-phosphate dehydrogenase (NAD(P)+): THSYN_00115.
1-Acyl-sn-glycerol 3-phosphate => Phosphatidate. Phosphatidate + CoA <=> 1-Acyl-sn-glycerol 3-phosphate + Acyl-CoA (R02241, EC 2.3.1.51). Catalysed by 1-acyl-sn-glycerol-3-phosphate acyltransferase: THSYN_00025.
sn-Glycerol 3-phosphate <=> Glycerone phosphate. sn-Glycerol 3-phosphate + NADP+ <=> Glycerone phosphate + NADPH + H+ (R00844, EC 1.1.1.94). Catalysed by glycerol-3-phosphate dehydrogenase (NAD(P)+): THSYN_00115.
sn-Glycerol 3-phosphate => 1-Acyl-sn-glycerol 3-phosphate. Acyl phosphate + sn-Glycerol 3-phosphate <=> 1-Acyl-sn-glycerol 3-phosphate + Orthophosphate (R12241, EC 2.3.1.275). Catalysed by acyl phosphate:glycerol-3-phosphate acyltransferase: THSYN_20855.
Phosphatidylserine => 2-Acyl-sn-glycero-3-phosphoserine. Phosphatidylserine + H2O <=> 2-Acyl-sn-glycero-3-phosphoserine + Fatty acid (R04034, EC 3.1.1.32). Catalysed by phospholipase A1/A2: THSYN_30630.
Phosphatidylethanolamine => Ethanolamine phosphate + 1,2-Diacyl-sn-glycerol. Phosphatidylethanolamine + H2O <=> 1,2-Diacyl-sn-glycerol + Ethanolamine phosphate (R02052, EC 3.1.4.3). Catalysed by phospholipase C: THSYN_06485.
Phosphatidylethanolamine => 1-Acyl-sn-glycero-3-phosphoethanolamine. Phosphatidylethanolamine + H2O <=> 1-Acyl-sn-glycero-3-phosphoethanolamine + Fatty acid (R02053, EC 3.1.1.4). Catalysed by phospholipase A1/A2: THSYN_30630.
sn-Glycero-3-phosphoethanolamine => Ethanolamine + sn-Glycerol 3-phosphate. sn-Glycero-3-phosphoethanolamine + H2O <=> Ethanolamine + sn-Glycerol 3-phosphate (R01470, EC 3.1.4.46). Catalysed by glycerophosphoryl diester phosphodiesterase: THSYN_12260, THSYN_32300.
Phosphatidylethanolamine => 2-Acyl-sn-glycero-3-phosphoethanolamine. Phosphatidylethanolamine + H2O <=> 2-Acyl-sn-glycero-3-phosphoethanolamine + Fatty acid (R02054, EC 3.1.1.32). Catalysed by phospholipase A1/A2: THSYN_30630.
2-Acyl-sn-glycero-3-phosphoethanolamine => Phosphatidylethanolamine. Acyl-[acyl-carrier protein] + 2-Acyl-sn-glycero-3-phosphoethanolamine <=> Acyl-carrier protein + Phosphatidylethanolamine (R04864, EC 2.3.1.40). Catalysed by acyl-[acyl-carrier-protein]-phospholipid O-acyltransferase / long-chain-fatty-acid--[acyl-carrier-protein] ligase: THSYN_26545.
CDP-diacylglycerol => Phosphatidylglycerophosphate. CDP-diacylglycerol + sn-Glycerol 3-phosphate <=> CMP + Phosphatidylglycerophosphate (R01801, EC 2.7.8.5). Catalysed by CDP-diacylglycerol---glycerol-3-phosphate 3-phosphatidyltransferase: THSYN_06830, THSYN_18440.
Phosphatidylglycerophosphate => Phosphatidylglycerol. Phosphatidylglycerophosphate + H2O <=> Phosphatidylglycerol + Orthophosphate (R02029, EC 3.1.3.27). Catalysed by phosphatidylglycerophosphatase A: THSYN_21670.
Phosphatidylglycerol => 1,2-Diacyl-sn-glycerol + 1,2-Diacyl-sn-glycerol. Phosphatidylglycerol + H2O <=> 1,2-Diacyl-sn-glycerol + sn-Glycerol 3-phosphate (R02027, EC 3.1.4.3). Catalysed by phospholipase C: THSYN_06485.
CDP-diacylglycerol + Phosphatidylglycerol => Cardiolipin. Phosphatidylglycerol + CDP-diacylglycerol <=> Cardiolipin + CMP (R02030, EC 2.7.8.41). Catalysed by cardiolipin synthase (CMP-forming): THSYN_25785.
Phosphatidylglycerol => Cardiolipin. 2 Phosphatidylglycerol <=> Cardiolipin + Glycerol (R07390, EC 2.7.8.-). Catalysed by cardiolipin synthase A/B: THSYN_12475.

[Modules complete in this genome]
Phosphatidylethanolamine (PE) biosynthesis, PA => PS => PE (M00093)
